Protoporphyrin-IX biosynthesis in Buttiauxella noackiae ATCC 51607

Class: Porphyrin-containing compound metabolism. Proteins placed by automatic annotation (unreviewed entries).

Sub-pathway: 5-aminolevulinate from L-glutamyl-tRNA(Glu)
Step 1 of 2: glutamyl-tRNA reductase (EC 1.2.1.70). Genes: hemA (M979_1020, A0A1B7HWA4)
  (S)-4-amino-5-oxopentanoate + tRNA(Glu) + NADP(+) = L-glutamyl-tRNA(Glu) + NADPH + H(+) [RHEA:12344]
Step 2 of 2: glutamate-1-semialdehyde 2,1-aminomutase (EC 5.4.3.8). Genes: hemL (M979_4272, A0A1B7HGW5)
  (S)-4-amino-5-oxopentanoate = 5-aminolevulinate [RHEA:14265]

Sub-pathway: coproporphyrinogen-III from 5-aminolevulinate
Step 1 of 4: porphobilinogen synthase (EC 4.2.1.24). Genes: M979_3724 (A0A1B7HID0)
  2 5-aminolevulinate = porphobilinogen + 2 H2O + H(+) [RHEA:24064]
Step 2 of 4: hydroxymethylbilane synthase (EC 2.5.1.61). Genes: hemC (M979_3685, A0A1B7HI56)
  4 porphobilinogen + H2O = hydroxymethylbilane + 4 NH4(+) [RHEA:13185]
Step 3 of 4: uroporphyrinogen-III synthase (EC 4.2.1.75). Genes: M979_3684 (A0A1B7HI97)
  hydroxymethylbilane = uroporphyrinogen III + H2O [RHEA:18965]
Step 4 of 4: uroporphyrinogen decarboxylase (EC 4.1.1.37). Genes: hemE (M979_3760, A0A1B7HI99)
  uroporphyrinogen III + 4 H(+) = coproporphyrinogen III + 4 CO2 [RHEA:19865]

Sub-pathway: protoporphyrinogen-IX from coproporphyrinogen-III (AdoMet route)
Step 1 of 1: coproporphyrinogen dehydrogenase (EC 1.3.98.3). Genes: M979_3543 (A0A1B7HIN7)
  coproporphyrinogen III + 2 S-adenosyl-L-methionine = protoporphyrinogen IX + 2 5'-deoxyadenosine + 2 L-methionine + 2 CO2 [RHEA:15425]

Sub-pathway: protoporphyrinogen-IX from coproporphyrinogen-III (O2 route)
Step 1 of 1: coproporphyrinogen oxidase (EC 1.3.3.3). Genes: hemF (M979_2342, A0A1B7HNJ7)
  coproporphyrinogen III + O2 + 2 H(+) = protoporphyrinogen IX + 2 CO2 + 2 H2O [RHEA:18257]

Sub-pathway: protoporphyrin-IX from protoporphyrinogen-IX
Step 1 of 1: protoporphyrinogen IX dehydrogenase (quinone) (EC 1.3.5.3). Genes: hemG (M979_3734, A0A1B7HIE3)
  protoporphyrinogen IX + 3 a ubiquinone = protoporphyrin IX + 3 a ubiquinol [RHEA:63936]
  protoporphyrinogen IX + 3 a quinone = protoporphyrin IX + 3 a quinol [RHEA:65032]
  protoporphyrinogen IX + 3 a menaquinone = protoporphyrin IX + 3 a menaquinol [RHEA:27409]
